(S)-3-hydroxy-3-methylglutaryl-CoA degradation in Halomonas korlensis

Class: Metabolic intermediate metabolism. Proteins placed by automatic annotation (unreviewed entries).

Sub-pathway: acetoacetate from (S)-3-hydroxy-3-methylglutaryl-CoA
Step 1 of 1: hydroxymethylglutaryl-CoA lyase (EC 4.1.3.4). Genes: SAMN04487955_107105 (A0A1I7IKZ8)
  (3S)-3-hydroxy-3-methylglutaryl-CoA = acetoacetate + acetyl-CoA [RHEA:24404]
